Iron-sulfur cluster biosynthesis in Fusarium floridanum

Class: Cofactor biosynthesis. Proteins placed by automatic annotation (unreviewed entries).

Other members. Genes: CEP51_009399 (A0A428RHS0)
